244447 (GEMsforTrophicLevels): Arginine and proline metabolism
Organism: Cynoglossus semilaevis
99 reactions and 64 genes.

reaction | equation | compartment | EC | gene rule | PMID
HMR_3809 | citrulline + H+ + Pi <=> carbamoyl-phosphate + ornithine | mitochondria | 2.1.3.3 | otc | 12788037, 893420
HMR_3807 | AKG + ornithine <=> glutamate + L-glutamate 5-semialdehyde | mitochondria | 2.6.1.13 | oat | 11465067, 3816496, 6819292
HMR_3806 | glutamate + 2 H+ + NADH <=> H2O + L-glutamate 5-semialdehyde + NAD+ | mitochondria | 1.5.1.12 | aldh4a1 | 1286669, 2211729
HMR_3820 | 1-pyrroline-5-carboxylate + H+ + H2O <=> L-glutamate 5-semialdehyde | mitochondria | 1.5.1.12 | aldh4a1 | 1286669, 2211729, 8621661
HMR_3895 | ATP + glutamate => ADP + glutamyl-5-phosphate | mitochondria | 2.7.2.11 | aldh18a1 | 10736367, 8761662
HMR_3897 | glutamyl-5-phosphate + H+ + NADPH => L-glutamate 5-semialdehyde + NADP+ + Pi | mitochondria | 1.2.1.41 | aldh18a1 | 10736367, 8761662
HMR_8416 | acetyl-CoA + glutamate => CoA + H+ + N-acetyl-L-glutamate | mitochondria | - | nags | -
HMR_3816 | arginine + H2O => ornithine + urea | cytosol | 3.5.3.1 | arg1 or arg2 | 12055339, 3583682, 743206, 9144563
HMR_4212 | H+ + ornithine => CO2 + putrescine | cytosol | 4.1.1.17 | odc1 | 10623504, 15670771, 6853503, 8608396
HMR_4075 | putrescine + S-adenosylmethioninamine => 5-methylthioadenosine + H+ + spermidine | cytosol | 2.5.1.16 | srm | 2730590, 3109311
HMR_5384 | 5-methylthioadenosine + Pi => adenine + methylthioribose-1p | cytosol | 2.4.2.28 | mtap | 1903946, 415762, 5378381, 7732755
HMR_4077 | S-adenosylmethioninamine + spermidine => 5-methylthioadenosine + H+ + spermine | cytosol | 2.5.1.16, 2.5.1.22 | srm or sms | 2730590, 3109311
HMR_6929 | CoA + H+ + N1-acetylspermine <=> acetyl-CoA + spermine | cytosol | 2.3.1.57 | sat2a.1 or sat2b or LOC103377172 or LOC103395468 | 10978316
HMR_6938 | CoA + H+ + N1-acetylspermidine <=> acetyl-CoA + spermidine | cytosol | 2.3.1.57 | sat2a.1 or sat2b or LOC103377172 or LOC103395468 | 10978316
HMR_6940 | CoA + H+ + N8-acetylspermidine <=> acetyl-CoA + spermidine | cytosol | - | - | -
HMR_6956 | CoA + H+ + N1,N12-diacetylspermine <=> acetyl-CoA + N1-acetylspermine | cytosol | - | - | -
HMR_6960 | CoA + H+ + N1,N8-diacetylspermidine <=> acetyl-CoA + N1-acetylspermidine | cytosol | - | - | -
HMR_8603 | acetyl-CoA + putrescine => CoA + H+ + N-acetylputrescine | cytosol | 2.3.1.57 | sat2a.1 or sat2b or LOC103377172 or LOC103395468 | -
HMR_8604 | H2O + N-acetylputrescine + O2 => H+ + H2O2 + N4-acetylaminobutanal + NH3 | cytosol | 1.4.3.4 | maoa or aoc1 or LOC103393526 | -
HMR_8605 | H2O + N4-acetylaminobutanal + NAD+ => 4-acetamidobutanoate + 2 H+ + NADH | cytosol | 1.2.1.3 | LOC103398401 or aldh3a2a or LOC103377642 or LOC103388719 or aldh9a1b or aldh7a1 or aldh3a2b | -
HMR_6961 | H2O + N1-acetylspermidine + O2 => acetamidopropanal + H2O2 + putrescine | cytosol | 1.5.3.13, 1.5.3.16 | smox or paox | 11454677, 9359869
HMR_8606 | H2O + O2 + putrescine => 4-aminobutanal + H+ + H2O2 + NH3 | cytosol | 1.4.3.22 | aoc1 or LOC103393526 | -
HMR_6958 | H2O + N1-acetylspermine + O2 => acetamidopropanal + H2O2 + spermidine | cytosol | 1.5.3.13, 1.5.3.16 | smox or paox | 11454677, 9359869
HMR_6941 | H2O + O2 + spermidine => H+ + H2O2 + NH3 + spermidine monoaldehyde 1 | cytosol | 1.4.3.6, 1.4.3.21, 1.4.3.22 | aoc1 or LOC103393526 | 10047787, 7040832
HMR_6947 | H2O + O2 + spermidine monoaldehyde 1 => H+ + H2O2 + NH3 + spermidine dialdehyde | cytosol | 1.4.3.6, 1.4.3.21, 1.4.3.22 | aoc1 or LOC103393526 | 7040832, 10047787
HMR_6953 | H2O + NAD+ + spermidine monoaldehyde 1 => 2 H+ + NADH + putreanine | cytosol | 1.2.1.- | aldh8a1 or LOC103382720 or far1 | 7040832, 10047787
HMR_6944 | H2O + O2 + spermidine => H+ + H2O2 + NH3 + spermidine monoaldehyde 2 | cytosol | 1.4.3.6, 1.4.3.21, 1.4.3.22 | aoc1 or LOC103393526 | 7040832, 10047787
HMR_6950 | H2O + O2 + spermidine monoaldehyde 2 => H+ + H2O2 + NH3 + spermidine dialdehyde | cytosol | 1.4.3.6, 1.4.3.21, 1.4.3.22 | aoc1 or LOC103393526 | 10047787, 7040832
HMR_6954 | H2O + NAD+ + spermidine monoaldehyde 2 => 2 H+ + isoputreanine + NADH | cytosol | 1.2.1.- | aldh8a1 or LOC103382720 or far1 | 7040832, 10047787
HMR_6965 | dehydrospermidine + H+ + NADH <=> NAD+ + spermidine | cytosol | 2.5.1.46 | LOC103392944 or LOC103392943 | 9188485
HMR_6967 | 1,3-diaminopropane + deoxyhypusine <=> lysine + spermidine | cytosol | 2.5.1.46 | LOC103392944 or LOC103392943 | 9188485
HMR_6931 | H2O + O2 + spermine => H+ + H2O2 + NH3 + spermine monoaldehyde | cytosol | 1.4.3.6, 1.4.3.21, 1.4.3.22 | aoc1 or LOC103393526 | 7040832, 10047787
HMR_6934 | H2O + O2 + spermine monoaldehyde => H+ + H2O2 + NH3 + spermine dialdehyde | cytosol | 1.4.3.6, 1.4.3.21, 1.4.3.22 | aoc1 or LOC103393526 | 10047787, 7040832
HMR_6973 | 2 H+ + NADH + spermic acid 1 <=> H2O + NAD+ + spermine monoaldehyde | cytosol | 1.2.1.- | aldh8a1 or LOC103382720 or far1 | 10047787, 7040832
HMR_8425 | H2O + N-acetylornithine <=> acetate + ornithine | cytosol | 3.5.1.14 | LOC103385797 | -
HMR_3832 | arginine + H2O => citrulline + H+ + NH3 | cytosol | 3.5.3.6 | - | -
HMR_3956 | CO2 + H2O => H+ + HCO3- | mitochondria | 4.2.1.1 | ca5a | -
HMR_4073 | H+ + SAM => CO2 + S-adenosylmethioninamine | cytosol | 4.1.1.50 | amd1 | 1764068
HMR_4190 | arginine + H+ + NADPH + O2 <=> H2O + N-(omega)-hydroxyarginine + NADP+ | cytosol | 1.14.13.39 | LOC103396877 or nos1 | 11125020, 7515853
HMR_3993 | 2 N-(omega)-hydroxyarginine + NADPH + 2 O2 => 2 citrulline + H+ + 2 H2O + NADP+ + 2 NO | cytosol | 1.14.13.39 | LOC103396877 or nos1 | -
L-Ornithine Carboxy-Lyase (Putrescine-Forming) | H+ + ornithine => CO2 + putrescine | extracellular | 4.1.1.17 | odc1 | 10623504, 15670771, 6853503, 8608396
HMR_4423 | H2O + O2 + putrescine => 4-aminobutanal + H+ + H2O2 + NH3 | extracellular | 1.4.3.10, 1.4.3.6 | aoc1 or LOC103393526 | 12072962, 15795708, 17006978, 6403048
HMR_4424 | agmatine + H2O => putrescine + urea | mitochondria | 3.5.3.11 | agmat | 11804860, 14648699
HMR_4583 | creatine + H+ + SAH <=> guanidinoacetate + SAM | cytosol | 2.1.1.2 | gamt | 11165387, 12969151, 13192118, 15465786, 8547310
HMR_6932 | H2O + O2 + spermine => H+ + H2O2 + NH3 + spermine monoaldehyde | extracellular | 1.4.3.6, 1.4.3.21, 1.4.3.22 | aoc1 or LOC103393526 | 7040832, 10047787
HMR_6935 | H2O + O2 + spermine monoaldehyde => H+ + H2O2 + NH3 + spermine dialdehyde | extracellular | 1.4.3.6, 1.4.3.21, 1.4.3.22 | aoc1 or LOC103393526 | 10047787, 7040832
HMR_6942 | H2O + O2 + spermidine => H+ + H2O2 + NH3 + spermidine monoaldehyde 1 | extracellular | 1.4.3.6, 1.4.3.21, 1.4.3.22 | aoc1 or LOC103393526 | 10047787, 7040832
HMR_6948 | H2O + O2 + spermidine monoaldehyde 1 => H+ + H2O2 + NH3 + spermidine dialdehyde | extracellular | 1.4.3.6, 1.4.3.21, 1.4.3.22 | aoc1 or LOC103393526 | 7040832, 10047787
HMR_6945 | H2O + O2 + spermidine => H+ + H2O2 + NH3 + spermidine monoaldehyde 2 | extracellular | 1.4.3.6, 1.4.3.21, 1.4.3.22 | aoc1 or LOC103393526 | 7040832, 10047787
HMR_6951 | H2O + O2 + spermidine monoaldehyde 2 => H+ + H2O2 + NH3 + spermidine dialdehyde | extracellular | 1.4.3.6, 1.4.3.21, 1.4.3.22 | aoc1 or LOC103393526 | 10047787, 7040832
HMR_6955 | 1-pyrroline + H2O <=> 4-aminobutanal | mitochondria | 2.6.1.82 | - | 7040832, 10047787
HMR_4605 | 4-aminobutanal + H2O + NADP+ => 4-aminobutyrate + 2 H+ + NADPH | mitochondria | 1.2.1.3 | LOC103398401 or aldh3a2a or LOC103377642 or LOC103388719 or aldh9a1b or aldh7a1 or aldh3a2b | 10467734, 11790142, 4817964, 8155713, 8645224, 8786138
HMR_6957 | CoA + H+ + N1,N12-diacetylspermine <=> acetyl-CoA + N1-acetylspermine | peroxisome | - | - | -
HMR_6930 | CoA + H+ + N1-acetylspermine <=> acetyl-CoA + spermine | peroxisome | 2.3.1.57 | sat2a.1 or sat2b or LOC103377172 or LOC103395468 | 10978316
HMR_6939 | CoA + H+ + N1-acetylspermidine <=> acetyl-CoA + spermidine | peroxisome | 2.3.1.57 | sat2a.1 or sat2b or LOC103377172 or LOC103395468 | 10978316
HMR_6943 | H2O + O2 + spermidine => H+ + H2O2 + NH3 + spermidine monoaldehyde 1 | peroxisome | 1.4.3.6, 1.4.3.21, 1.4.3.22 | aoc1 or LOC103393526 | 10047787, 7040832
HMR_6949 | H2O + O2 + spermidine monoaldehyde 1 => H+ + H2O2 + NH3 + spermidine dialdehyde | peroxisome | 1.4.3.6, 1.4.3.21, 1.4.3.22 | aoc1 or LOC103393526 | 7040832, 10047787
HMR_6946 | H2O + O2 + spermidine => H+ + H2O2 + NH3 + spermidine monoaldehyde 2 | peroxisome | 1.4.3.6, 1.4.3.21, 1.4.3.22 | aoc1 or LOC103393526 | 7040832, 10047787
HMR_6952 | H2O + O2 + spermidine monoaldehyde 2 => H+ + H2O2 + NH3 + spermidine dialdehyde | peroxisome | 1.4.3.6, 1.4.3.21, 1.4.3.22 | aoc1 or LOC103393526 | 10047787, 7040832
HMR_6933 | H2O + O2 + spermine => H+ + H2O2 + NH3 + spermine monoaldehyde | peroxisome | 1.4.3.6, 1.4.3.21, 1.4.3.22 | aoc1 or LOC103393526 | 7040832, 10047787
HMR_6936 | H2O + O2 + spermine monoaldehyde => H+ + H2O2 + NH3 + spermine dialdehyde | peroxisome | 1.4.3.6, 1.4.3.21, 1.4.3.22 | aoc1 or LOC103393526 | 10047787, 7040832
HMR_6959 | H2O + N1-acetylspermine + O2 => acetamidopropanal + H2O2 + spermidine | peroxisome | 1.5.3.13, 1.5.3.16 | smox or paox | 11454677, 9359869
HMR_6963 | H2O + N1,N12-diacetylspermine + O2 => acetamidopropanal + H2O2 + N1-acetylspermidine | cytosol | 1.5.3.13, 1.5.3.16 | smox or paox | 11454677, 9359869
HMR_6964 | H2O + N1,N12-diacetylspermine + O2 => acetamidopropanal + H2O2 + N1-acetylspermidine | peroxisome | 1.5.3.13, 1.5.3.16 | smox or paox | 11454677, 9359869
HMR_6962 | H2O + N1-acetylspermidine + O2 => acetamidopropanal + H2O2 + putrescine | peroxisome | 1.5.3.13, 1.5.3.16 | smox or paox | 11454677, 9359869
HMR_6966 | 1,3-diaminopropane + 1-pyrroline <=> dehydrospermidine | cytosol | 2.5.1.46 | LOC103392944 or LOC103392943 | 9188485
HMR_8426 | arginine + H2O => ornithine + urea | mitochondria | 3.5.3.1 | arg1 or arg2 | -
HMR_8427 | ADP + creatine-phosphate + H+ <=> ATP + creatine | mitochondria | 2.7.3.2 | LOC103379800 or ckmb or ENSCSEG00000008082 or ENSCSEG00000011736 or ckba or ckma | -
HMR_8431 | creatine-phosphate => creatinine + Pi | cytosol | - | - | -
HMR_8432 | FAD + sarcosine + THF => 5,10-methylene-THF + FADH2 + glycine | mitochondria | 1.5.8.3 | sardh or LOC103399004 | -
HMR_8608 | D-proline + O2 => 1-pyrroline-2-carboxylate + H+ + H2O2 | cytosol | 1.4.3.3 | dao.2 | -
2, 3-Diketo-5-Methylthio-1-Phosphopentane Degradation Reaction | 2,3-diketo-5-methylthiopentyl-1-phosphate + H2O + O2 => 4-methylthio-2-oxobutanoic acid + formate + 2 H+ + Pi | cytosol | - | - | 2543672
HMR_8607 | 4-methylthio-2-oxobutanoic acid + glutamine + 2 H+ => glutamate + methionine | cytosol | - | - | -
D-Proline Oxidase, Perixosomal | O2 + D-proline => H+ + H2O2 + 1-pyrroline-2-carboxylate | peroxisome | 1.4.3.3 | dao.2 | 16141519
N4-Acetylaminobutanal:NAD+ Oxidoreductase, Mitochondrial | H2O + NAD+ + N4-acetylaminobutanal => 2 H+ + NADH + 4-acetamidobutanoate | mitochondria | 1.5.1.12 | aldh3a2a or LOC103388719 or aldh9a1b or aldh3a2b or aldh4a1 | -
L-Proline, 2-Oxoglutarate:Oxygen Oxidoreductase (4-Hydroxylating), Endoplasmatic Reticulum | O2 + AKG + proline => CO2 + succinate + trans-4-hydroxy-L-proline | endoplasmic reticulum | 1.14.11.2 | (p4ha1b and p4hb) or (p4ha2 and p4hb) | 12714038, 2543975, 3034602
L-Arginine, NADPH:Oxygen Oxidoreductase (Nitric-Oxide-Forming) | arginine + 2 NADPH + 2 O2 => citrulline + 2 H2O + 2 NADP+ + NO | cytosol | 1.14.13.39 | LOC103396877 or nos1 | 11125020, 7515853
L-Erythro-4-Hydroxyglutamate:2-Oxoglutarate Aminotransferase | AKG + L-erythro-4-hydroxyglutamate => glutamate + 4-hydroxy-2-oxoglutarate | cytosol | 2.6.1.1 | got1 or LOC103383201 | 13948827
HMR_3819 | 1-pyrroline-5-carboxylate + H+ + H2O <=> L-glutamate 5-semialdehyde | cytosol | 1.5.1.12 | aldh4a1 | -
HMR_3833 | 1-pyrroline-5-carboxylate + 2 H+ + NADPH => NADP+ + proline | cytosol | 1.5.1.2 | pycr3 or lft1 or LOC103392838 or pycr1b | 12514185, 2722838, 3768405, 6250440
HMR_4776 | AKG + O2 + proline => CO2 + succinate + trans-4-hydroxy-L-proline | cytosol | 1.14.11.2 | p4ha1b or p4ha3 or p4ha2 | -
HMR_4778 | NAD+ + trans-4-hydroxy-L-proline => 2 H+ + L-1-pyrroline-3-hydroxy-5-carboxylate + NADH | cytosol | 1.5.1.2 | pycr3 or lft1 or LOC103392838 or pycr1b | 12514185, 3768405, 6250440, 675382
HMR_4780 | NADP+ + trans-4-hydroxy-L-proline => 2 H+ + L-1-pyrroline-3-hydroxy-5-carboxylate + NADPH | cytosol | 1.5.1.2 | pycr3 or lft1 or LOC103392838 or pycr1b | 12514185, 3768405, 6250440, 675382
HMR_8610 | FAD + proline => 1-pyrroline-5-carboxylate + FADH2 + H+ | cytosol | 1.5.99.8 | prodh2 | -
HMR_3835 | 1-pyrroline-5-carboxylate + 2 H+ + NADH => NAD+ + proline | cytosol | 1.5.1.2 | pycr3 or lft1 or LOC103392838 or pycr1b | 12376638, 12514185, 16730026, 3768405, 6250440, 9003320
HMR_3837 | 1-pyrroline-5-carboxylate + 2 H+ + NADH => NAD+ + proline | mitochondria | 1.5.1.2 | pycr3 or lft1 or LOC103392838 or pycr1b | -
HMR_3838 | 1-pyrroline-5-carboxylate + H+ + ubiquinol <=> proline + ubiquinone | mitochondria | 1.5.99.8 | prodhb or ENSCSEG00000007443 or prodha or prodh2 | 18506409
L-Proline, 2-Oxoglutarate:Oxygen Oxidoreductase (4-Hydroxylating) | AKG + O2 + proline => CO2 + succinate + trans-4-hydroxy-L-proline | mitochondria | 1.14.11.2 | p4ha1b or p4ha3 or p4ha2 | -
HMR_4779 | NAD+ + trans-4-hydroxy-L-proline => 2 H+ + L-1-pyrroline-3-hydroxy-5-carboxylate + NADH | mitochondria | 1.5.1.2 | pycr3 or lft1 or LOC103392838 or pycr1b | 12514185, 3768405, 6250440, 675382
HMR_4784 | 2 H2O + L-1-pyrroline-3-hydroxy-5-carboxylate + NAD+ => H+ + L-erythro-4-hydroxyglutamate + NADH | mitochondria | 1.5.1.12 | aldh4a1 | 1286669, 15535970, 2211729
HMR_4786 | AKG + L-erythro-4-hydroxyglutamate => 4-hydroxy-2-oxoglutarate + glutamate | mitochondria | 2.6.1.1, 2.6.1.23 | LOC103378881 or got1 or LOC103383201 | -
HMR_4787 | 4-hydroxy-2-oxoglutarate => glyoxalate + pyruvate | mitochondria | 4.1.3.16 | hoga1 | -
HMR_8097 | 2 H+ + L-erythro-4-hydroxyglutamate + NADH <=> H2O + L-4-hydroxyglutamate semialdehyde + NAD+ | mitochondria | 1.5.1.12 | aldh4a1 | -
HMR_8096 | H+ + H2O + L-1-pyrroline-3-hydroxy-5-carboxylate <=> L-4-hydroxyglutamate semialdehyde | mitochondria | 1.5.1.12 | aldh4a1 | -
HMR_8098 | L-erythro-4-hydroxyglutamate + OAA => 4-hydroxy-2-oxoglutarate + aspartate | mitochondria | 2.6.1.21 | LOC103378881 | -
HMR_4785 | 2 H2O + L-1-pyrroline-3-hydroxy-5-carboxylate + NADP+ => H+ + L-erythro-4-hydroxyglutamate + NADPH | mitochondria | 1.5.1.12 | aldh4a1 | 1286669, 2211729
HMR_4781 | NADP+ + trans-4-hydroxy-L-proline => 2 H+ + L-1-pyrroline-3-hydroxy-5-carboxylate + NADPH | mitochondria | 1.5.1.2 | pycr3 or lft1 or LOC103392838 or pycr1b | 12514185, 3768405, 6250440, 675382
HMR_8611 | FAD + proline => 1-pyrroline-5-carboxylate + FADH2 + H+ | mitochondria | 1.5.99.8 | prodhb or ENSCSEG00000007443 or prodha or prodh2 | -
HMR_8609 | 1-pyrroline-5-carboxylate + 2 H+ + NADPH => NADP+ + proline | mitochondria | 1.5.1.2 | pycr3 or lft1 or LOC103392838 or pycr1b | -